Protein export - Bacillus kandeliae
KEGG pathway bkn03060
Organism: Bacillus kandeliae (Prokaryotes > Bacteria > Bacilli > Bacillus)
Genes are placed on KEGG's reference pathway by orthology. The organism may not use every step.
Only part of this genome's gene assignments is listed here.
Class: Genetic Information Processing > Folding, sorting and degradation

[Genes]
  ffs (WDJ61_00120): signal recognition particle 4.5S RNA [K01983]
  secA (WDJ61_16135): preprotein translocase subunit SecA [K03070; EC 7.4.2.8]
  secA2 (WDJ61_16480): preprotein translocase subunit SecA [K03070; EC 7.4.2.8]
  secE (WDJ61_00605): preprotein translocase subunit SecE [K03073]
  secG (WDJ61_15770): preprotein translocase subunit SecG [K03075]
  secY (WDJ61_00780): preprotein translocase subunit SecY [K03076]
  lepB (WDJ61_01725): signal peptidase I [K03100; EC 3.4.21.89]
  lepB (WDJ61_06715): signal peptidase I [K03100; EC 3.4.21.89]
  lspA (WDJ61_06470): signal peptidase II [K03101; EC 3.4.23.36]
  ffh (WDJ61_06685): signal recognition particle subunit SRP54 [K03106; EC 3.6.5.4]
  ftsY (WDJ61_06675): fused signal recognition particle receptor [K03110]
  tatC (WDJ61_02440): sec-independent protein translocase protein TatC [K03118]
  tatC (WDJ61_03575): sec-independent protein translocase protein TatC [K03118]
  yajC (WDJ61_12950): preprotein translocase subunit YajC [K03210]
  yidC (WDJ61_09025): YidC/Oxa1 family membrane protein insertase [K03217]
  spoIIIJ (WDJ61_18435): YidC/Oxa1 family membrane protein insertase [K03217]
  secDF (WDJ61_12925): SecD/SecF fusion protein [K12257]
